Dimethylallyl diphosphate biosynthesis in Flagellimonas pacifica

Class: Isoprenoid biosynthesis. Proteins placed by automatic annotation (unreviewed entries).

Other members. Genes: SAMN06265377_3964 (A0A285MY38)
